Abscisic acid homeostasis

Organism: Daucus carota
Source: Plant Reactome R-DCA-9608520; GO: abscisic acid homeostasis (GO:1902265)

Inferred computationally, by protein orthology, from the curated rice pathway; names of forms and residue numbers follow that pathway's proteins.

Part of: Hormone signaling, transport, and metabolism
Child pathways:
- Abscisic acid biosynthesis

Participating genes (sub-pathways included) (10): LOC108196216, LOC108198628, LOC108201744, LOC108206649, LOC108208230, LOC108226639, LOC108227368, NCED1, NCED2, NCED3